AGORA2 Clostridium beijerinckii G117: Phenylalanine metabolism
Organism: Clostridium beijerinckii G117
16 reactions and 31 genes.

1. 3-deoxy-D-arabino-heptulosonate 7-phosphate synthetase, EC 4.1.2.15
   D-Erythrose 4-phosphate + H2O + Phosphoenolpyruvate → 2-Dehydro-3-deoxy-D-arabino-heptonate 7-phosphate + phosphate  (cytosol)
   Genes: unknown gene and (A599_RS0114940 or A599_RS0114905) and A599_RS0117770

2. 3-dehydroquinate synthase, EC 4.2.3.4
   2-Dehydro-3-deoxy-D-arabino-heptonate 7-phosphate → 3-Dehydroquinate + phosphate  (cytosol)
   Genes: WP_017211222.1 or A599_RS0114935

3. 3-dehydroquinate dehydratase, irreversible, EC 4.2.1.10
   3-Dehydroquinate → 3-Dehydroshikimate + H2O  (cytosol)
   Genes: A599_RS0114820

4. shikimate dehydrogenase, EC 1.1.1.25
   3-Dehydroshikimate + H+ + NADPH ⇌ NADP+ + Shikimate  (cytosol)
   Genes: A599_RS0114915 or (A599_RS0114830 or A599_RS0114845) or WP_017211206.1 or (WP_017211203.1 or WP_017211218.1)

5. shikimate kinase, EC 2.7.1.71
   ATP + Shikimate → ADP + H+ + Shikimate 5-phosphate  (cytosol)
   Genes: 1200349.3.1088_1.peg

6. 3-phosphoshikimate 1-carboxyvinyltransferase, EC 2.5.1.19
   Phosphoenolpyruvate + Shikimate 5-phosphate ⇌ 5-O-(1-Carboxyvinyl)-3-phosphoshikimate + phosphate  (cytosol)
   Genes: 1200349.3.1092.peg

7. chorismate synthase, EC 4.2.3.5
   5-O-(1-Carboxyvinyl)-3-phosphoshikimate → chorismate + phosphate  (cytosol)
   Genes: 1200349.3.1091_9.peg

8. chorismate mutase, EC 5.4.99.5
   chorismate → Prephenate  (cytosol)
   Genes: 1200349.3.1090_10_13.peg

9. L-arogenate aminotransferase
   L-Arogenate + 2-Oxoglutarate ⇌ L-glutamate + Prephenate  (cytosol)
   Genes: A599_RS0120920 or WP_026015858.1

10. Phenylalanine Transaminase, EC 2.6.1.1, 2.6.1.42, 2.6.1.5, 2.6.1.57, 2.6.1.58, 2.6.1.9
   2-Oxoglutarate + L-phenylalanine ⇌ L-glutamate + keto-phenylpyruvate  (cytosol)
   Genes: 1200349.3.1452_21.peg or 1200349.3.1477_21.peg or 1200349.3.1601_21.peg or 1200349.3.1692_21.peg or 1200349.3.1874_20.peg or 1200349.3.2745_16_21.peg or 1200349.3.2745_16_21.peg or 1200349.3.4042_21.peg or 1200349.3.4368_21.peg or 1200349.3.4399_20.peg or 1200349.3.5017_21.peg or 1200349.3.87_21.peg

11. Phenylpyruvate decarboxylase
   H+ + keto-phenylpyruvate → CO2 + phenylacetaldehyde  (cytosol)
   Genes: WP_017209589.1

12. L-arogenate:2-oxoglutarate aminotransferase, EC 2.6.1.57
   L-Arogenate + Oxaloacetate ⇌ L-aspartate + Prephenate  (cytosol)
   Genes: 1200349.3.1452_21.peg or 1200349.3.1477_21.peg or 1200349.3.1601_21.peg or 1200349.3.1692_21.peg or 1200349.3.1874_20.peg or 1200349.3.2745_16_21.peg or 1200349.3.2745_16_21.peg or 1200349.3.4042_21.peg or 1200349.3.4368_21.peg or 1200349.3.4399_20.peg or 1200349.3.5017_21.peg or 1200349.3.87_21.peg

13. prephenate dehydratase, EC 4.2.1.51
   H+ + Prephenate → CO2 + H2O + keto-phenylpyruvate  (cytosol)
   Genes: 1200349.3.1090_10_13.peg

14. 2-hydroxy-6-ketonona-2,4-dienedioic acid hydrolase, EC 3.7.1.-
   H2O + 2-Hydroxy-6-oxonona-2,4-diene-1,9-dioate → H+ + 2-Oxopent-4-enoate + Succinate  (cytosol)
   Genes: A599_RS0103485

15. 2-hydroxy-6-ketononotrienedioate hydrolase, EC 3.7.1.14
   H2O + 2-hydroxy-6-ketononatrienedioate → Fumarate + H+ + 2-Oxopent-4-enoate  (cytosol)
   Genes: A599_RS0103485

16. phenylacrylic acid decarboxylase
   trans-4-coumarate + H+ ⇌ 4-Vinylphenol + CO2  (cytosol)
   Genes: WP_017209589.1